Organism: Daucus carota
Source: MapMan bin assignment (PLAZA 5.0)

Genes assigned to this bin (1):
- DCAR_032465

MapMan bin: RNA processing > organelle machinery > pre-mRNA splicing > plastidial RNA splicing > group-II intron splicing > maturase (MatK)
Identifier: 16.11.4.1.1.1
Parent bin: RNA processing > organelle machinery > pre-mRNA splicing > plastidial RNA splicing > group-II intron splicing
